Pantothenate and CoA biosynthesis in unclassified Olsenella (metagenomic species pangenome msp_1607c)
Subsystem of Gut microbiome atlas model msp_1607c, a genome-scale metabolic model of unclassified Olsenella (metagenomic species pangenome msp_1607c). It holds 6 reactions.
The model file names no subsystems; reactions are grouped by the subsystem or pathway that their identifiers have in BiGG, VMH, KEGG or MetaCyc, so a group may be only a fragment of its pathway.

reaction | equation | compartment | EC | gene rule | PMID
rxn00003: 2-Acetolactate pyruvate-lyase (carboxylating) | 2 Pyruvate + H+ -> CO2 + ALCTT | cytosol | 2.2.1.6, 4.1.3.18 | - | -
rxn12510: ATP:pantothenate 4'-phosphotransferase | ATP + PAN -> ADP + 4-phosphopantothenate | cytosol | 2.7.1.33 | - | -
rxn09177: phosphopantothenate-cysteine ligase | CTP + L-Cysteine + 4-phosphopantothenate -> PPi + CMP + (R)-4'-Phosphopantothenoyl-L-cysteine | cytosol | 6.3.2.5 | - | -
rxn02341: N-[(R)-4'-Phosphopantothenoyl]-L-cysteine carboxy-lyase | H+ + (R)-4'-Phosphopantothenoyl-L-cysteine -> CO2 + Phosphopantetheine | cytosol | 4.1.1.36 | - | -
rxn02175: ATP:pantetheine-4'-phosphate adenylyltransferase | ATP + Phosphopantetheine <-> PPi + Dephospho-CoA | cytosol | 2.7.7.3 | - | -
rxn00100: ATP:dephospho-CoA 3'-phosphotransferase | ATP + Dephospho-CoA -> ADP + CoA | cytosol | 2.7.1.24 | - | -